Pathway: O-Antigen nucleotide sugar biosynthesis - Vibrio breoganii
KEGG pathway vbr00541
Organism: Vibrio breoganii (Prokaryotes > Bacteria > other Gammaproteobacteria > Vibrio)
Derived from the reference map by orthology, which does not show that the pathway is active here.
Class: Metabolism > Glycan biosynthesis and metabolism

ADP-LDmanHep biosynthesis, sedoheptulose-7P => ADP-LDmanHep (module M00064, complete in this genome)
1. Sedoheptulose 7-phosphate <=> D-glycero-beta-D-manno-Heptose 7-phosphate (R05645, EC 5.3.1.28). Catalysed by D-sedoheptulose 7-phosphate isomerase: A6E01_09590.
2. D-glycero-beta-D-manno-Heptose 7-phosphate => D-glycero-beta-D-manno-Heptose 1,7-bisphosphate. ATP + D-glycero-beta-D-manno-Heptose 7-phosphate <=> ADP + D-glycero-beta-D-manno-Heptose 1,7-bisphosphate (R05646, EC 2.7.1.167). Catalysed by D-beta-D-heptose 7-phosphate kinase / D-beta-D-heptose 1-phosphate adenosyltransferase: A6E01_01925.
3. D-glycero-beta-D-manno-Heptose 1,7-bisphosphate => D-glycero-beta-D-manno-Heptose 1-phosphate. D-glycero-beta-D-manno-Heptose 1,7-bisphosphate + H2O <=> D-glycero-beta-D-manno-Heptose 1-phosphate + Orthophosphate (R05647, EC 3.1.3.82). Catalysed by D-glycero-D-manno-heptose 1,7-bisphosphate phosphatase: A6E01_03240.
4. D-glycero-beta-D-manno-Heptose 1-phosphate => ADP-D-glycero-beta-D-manno-heptose. ATP + D-glycero-beta-D-manno-Heptose 1-phosphate <=> Diphosphate + ADP-D-glycero-beta-D-manno-heptose (R05644, EC 2.7.7.70). Catalysed by D-beta-D-heptose 7-phosphate kinase / D-beta-D-heptose 1-phosphate adenosyltransferase: A6E01_01925.
5. ADP-D-glycero-beta-D-manno-heptose <=> ADP-L-glycero-beta-D-manno-heptose (R05176, EC 5.1.3.20). Catalysed by ADP-L-glycero-D-manno-heptose 6-epimerase: A6E01_00940.

CMP-KDO biosynthesis, ribulose-5P => CMP-KDO (module M00063, complete in this genome)
1. D-Ribulose 5-phosphate <=> D-Arabinose 5-phosphate. D-Arabinose 5-phosphate <=> D-Ribulose 5-phosphate (R01530, EC 5.3.1.13). Catalysed by arabinose-5-phosphate isomerase: A6E01_11420.
2. D-Arabinose 5-phosphate => 3-Deoxy-D-manno-octulosonate 8-phosphate. 3-Deoxy-D-manno-octulosonate 8-phosphate + Orthophosphate <=> Phosphoenolpyruvate + D-Arabinose 5-phosphate + H2O (R03254, EC 2.5.1.55). Catalysed by 2-dehydro-3-deoxyphosphooctonate aldolase (KDO 8-P synthase): A6E01_03495.
3. 3-Deoxy-D-manno-octulosonate 8-phosphate => 3-Deoxy-D-manno-octulosonate. 3-Deoxy-D-manno-octulosonate 8-phosphate + H2O <=> 3-Deoxy-D-manno-octulosonate + Orthophosphate (R03350, EC 3.1.3.45). Catalysed by 3-deoxy-D-manno-octulosonate 8-phosphate phosphatase (KDO 8-P phosphatase): A6E01_11425.
4. 3-Deoxy-D-manno-octulosonate => CMP-3-deoxy-D-manno-octulosonate. CTP + 3-Deoxy-D-manno-octulosonate <=> Diphosphate + CMP-3-deoxy-D-manno-octulosonate (R03351, EC 2.7.7.38). Catalysed by 3-deoxy-manno-octulosonate cytidylyltransferase (CMP-KDO synthetase): A6E01_05040.

GDP-DDmanHep biosynthesis, sedoheptulose-7P => GDP-DDmanHep (module M01028, partly present)
1. Sedoheptulose 7-phosphate <=> D-glycero-alpha-D-manno-Heptose 7-phosphate (R09769, EC 5.3.1.28). Catalysed by D-sedoheptulose 7-phosphate isomerase: A6E01_09590.
2. D-glycero-alpha-D-manno-Heptose 7-phosphate => D-glycero-alpha-D-manno-Heptose 1,7-bisphosphate. Reaction R09770. No gene is listed for this step.
3. D-glycero-alpha-D-manno-Heptose 1,7-bisphosphate => D-glycero-alpha-D-manno-Heptose 1-phosphate. D-glycero-alpha-D-manno-Heptose 1,7-bisphosphate + H2O <=> D-glycero-alpha-D-manno-Heptose 1-phosphate + Orthophosphate (R09771, EC 3.1.3.83). Catalysed by D-glycero-D-manno-heptose 1,7-bisphosphate phosphatase: A6E01_03240.
4. D-glycero-alpha-D-manno-Heptose 1-phosphate => GDP-D-glycero-alpha-D-manno-heptose. Reaction R09772. No gene is listed for this step.

Further reactions
- UDP-N-acetyl-alpha-D-glucosamine => UDP-2-acetamido-2,6-dideoxy-beta-L-arabino-hexos-4-ulose. UDP-N-acetyl-alpha-D-glucosamine <=> UDP-2-acetamido-2,6-dideoxy-beta-L-arabino-hexos-4-ulose + H2O (R09697, EC 4.2.1.115). Catalysed by UDP-N-acetylglucosamine 4,6-dehydratase: A6E01_00890.
- UDP-N-acetyl-alpha-D-glucosamine => UDP-2-acetamido-4-dehydro-2,6-dideoxyglucose. UDP-N-acetyl-alpha-D-glucosamine <=> UDP-2-acetamido-4-dehydro-2,6-dideoxyglucose + H2O (R10266, EC 4.2.1.135). Catalysed by UDP-N-acetylglucosamine 4,6-dehydratase: A6E01_17225.
- UDP-glucose => UDP-glucuronate. UDP-glucose + H2O + 2 NAD+ <=> UDP-glucuronate + 2 NADH + 2 H+ (R00286, EC 1.1.1.22). Catalysed by UDPglucose 6-dehydrogenase: A6E01_00950.
- Pseudaminic acid => CMP-pseudaminic acid. Pseudaminic acid + CTP <=> CMP-pseudaminic acid + Diphosphate (R09843, EC 2.7.7.81). Catalysed by pseudaminic acid cytidylyltransferase: A6E01_00900.
- D-Glucose 1-phosphate <=> UDP-glucose. UTP + D-Glucose 1-phosphate <=> Diphosphate + UDP-glucose (R00289, EC 2.7.7.9). Catalysed by UTP--glucose-1-phosphate uridylyltransferase: A6E01_11625, A6E01_17485.
- N-Acetyl-alpha-D-glucosamine 1-phosphate => UDP-N-acetyl-alpha-D-glucosamine. UTP + N-Acetyl-alpha-D-glucosamine 1-phosphate <=> Diphosphate + UDP-N-acetyl-alpha-D-glucosamine (R00416, EC 2.7.7.23). Catalysed by bifunctional UDP-N-acetylglucosamine pyrophosphorylase / glucosamine-1-phosphate N-acetyltransferase: A6E01_00115.

Other genes on the map
- A6E01_00905: UDP-2,4-diacetamido-2,4, 6-trideoxy-beta-L-altropyranose hydrolase

Modules complete in this genome
- CMP-KDO biosynthesis, ribulose-5P => CMP-KDO (M00063)
- ADP-LDmanHep biosynthesis, sedoheptulose-7P => ADP-LDmanHep (M00064)
